One subsystem of Path2Models BMID000000140990, a genome-scale metabolic model of Rickettsia philipii (strain 364D): 7 reactions and 5 genes.
The model assigns no subsystems; reactions are grouped by the KEGG pathway of their KEGG reaction, so a group may be only a fragment of its pathway. Arrows are two-way because the pipeline did not curate directions.

reaction | equation | compartment | EC | gene rule | PMID
UDP-N-acetyl-D-glucosamine 2-epimerase | H2O + UDP-N-acetyl-alpha-D-glucosamine(2-) ⇌ H(+) + UDP + N-acetyl-alpha-D-mannosamine | intracellular | 3.2.1.-, 3.2.1.183, 5.1.3.14 | RSA_02540 | -
D-mannose 6-phosphate 1,6-phosphomutase | alpha-D-mannose 1-phosphate(2-) ⇌ D-mannopyranose 6-phosphate(2-) | intracellular | 5.4.2.8 | RSA_03660 | -
UDP-N-acetyl-D-glucosamine 2-epimerase | UDP-N-acetyl-alpha-D-glucosamine(2-) ⇌ UDP-N-acetyl-alpha-D-mannosamine | intracellular | 5.1.3.14 | RSA_02540 | -
Phosphoenolpyruvate:UDP-N-acetyl-D-glucosamine 1-carboxyvinyl-transferase | UDP-N-acetyl-alpha-D-glucosamine(2-) + phosphoenolpyruvate ⇌ UDP-N-acetyl-3-O-(1-carboxylatovinyl)-alpha-D-glucosamine + phosphate | intracellular | 2.5.1.7 | RSA_04890 | -
UDP-N-acetylmuramate:NADP+ oxidoreductase | H(+) + NADH(2-) + UDP-N-acetyl-3-O-(1-carboxylatovinyl)-alpha-D-glucosamine ⇌ UDP-N-acetyl-alpha-D-muramate + NAD(+) | intracellular | 1.1.1.158 | RSA_01845 | -
UDP-glucose:NAD+ 6-oxidoreductase | H2O + UDP-D-glucose(2-) + 2 NAD(+) ⇌ 3 H(+) + 2 NADH(2-) + UDP-alpha-D-glucuronate(3-) | intracellular | 1.1.1.22 | RSA_06670 | -
UDP-N-acetylmuramate:NADP+ oxidoreductase | H(+) + UDP-N-acetyl-3-O-(1-carboxylatovinyl)-alpha-D-glucosamine + NADPH ⇌ NADP(+) + UDP-N-acetyl-alpha-D-muramate | intracellular | 1.1.1.158 | RSA_01845 | -

Subsystem: Amino sugar and nucleotide sugar metabolism